One subsystem of Gut microbiome atlas model msp_1137, a genome-scale metabolic model of unclassified Blautia (metagenomic species pangenome msp_1137): 3 reactions.
The model file names no subsystems; reactions are grouped by the subsystem or pathway that their identifiers have in BiGG, VMH, KEGG or MetaCyc, so a group may be only a fragment of its pathway.

1. beta-D-Galactosyl-1,4-beta-D-glucosylceramide galactohydrolase, EC 3.2.1.23
   H2O + LacCer → beta D-Galactose + Glucocerebroside  (cytosol)

2. beta-D-Galactosyl-1,4-beta-D-glucosylceramide galactohydrolase, EC 3.2.1.23
   H2O + LacCer → Galactose + Glucocerebroside  (cytosol)

3. Digalactosylceramide galactohydrolase, EC 3.2.1.22
   H2O + Digalactosylceramide → Galactose + Cerebroside  (cytosol)

Subsystem: Sphingolipid metabolism